A KEGG organism pathway
Organism: Clostridium sp. AWRP (Prokaryotes > Bacteria > Clostridia > Clostridium)
Projected from a reference pathway through KEGG orthologs, so not all of it need apply to this organism.

Reactions
- L-Tyrosine <=> 3-(4-Hydroxyphenyl)pyruvate. L-Tyrosine + 2-Oxoglutarate <=> 3-(4-Hydroxyphenyl)pyruvate + L-Glutamate (R00734, EC 2.6.1.1, 2.6.1.9). Catalysed by aspartate aminotransferase: DMR38_06755, DMR38_10925; histidinol-phosphate aminotransferase: DMR38_05935; aspartate aminotransferase: DMR38_01955.
- Tyramine => 4-Hydroxyphenylacetaldehyde. Tyramine + H2O + Oxygen <=> 4-Hydroxyphenylacetaldehyde + Ammonia + Hydrogen peroxide (R02382, EC 1.4.3.-). Catalysed by tyramine oxidase subunit B: DMR38_07465.
- 4-Hydroxyphenylacetaldehyde => 4-Hydroxyphenylethanol. 4-Hydroxyphenylethanol + NAD+ <=> 4-Hydroxyphenylacetaldehyde + NADH + H+ (R04304, EC 1.1.1.90). Catalysed by aryl-alcohol dehydrogenase: DMR38_08170, DMR38_19235.
- Dopamine => 3,4-Dihydroxyphenylacetaldehyde. Dopamine + H2O + Oxygen <=> 3,4-Dihydroxyphenylacetaldehyde + Ammonia + Hydrogen peroxide (R04300, EC 1.4.3.-). Catalysed by tyramine oxidase subunit B: DMR38_07465.
- 3,4-Dihydroxyphenylethyleneglycol <=> 3,4-Dihydroxymandelaldehyde. 3,4-Dihydroxyphenylethyleneglycol + NAD+ <=> 3,4-Dihydroxymandelaldehyde + NADH + H+ (R04880, EC 1.1.1.1). Catalysed by acetaldehyde dehydrogenase / alcohol dehydrogenase: adhE (DMR38_08340), adhE (DMR38_08345).

Name of this pathway: Tyrosine metabolism - Clostridium sp. AWRP
KEGG pathway clos00350
Class: Metabolism > Amino acid metabolism
